Organism: Marinobacterium lutimaris. Proteins placed by automatic annotation (unreviewed entries).

Other members. Genes: efp (SAMN05444390_101729, A0A1H5VHT9), efp (SAMN05444390_102718, A0A1H6BKQ9)

Pathway: polypeptide chain elongation (protein biosynthesis) in Marinobacterium lutimaris.
